One subsystem of Rhodotorula_sp_JG_1b (RamanLab/Metabolic-Modelling-of-the-ISS-Microbiome), a genome-scale metabolic model of Rhodotorula sp.: 4 reactions and 4 genes.
The model file names no subsystems; reactions are grouped by the subsystem or pathway that their identifiers have in BiGG, VMH, KEGG or MetaCyc, so a group may be only a fragment of its pathway.

reaction | equation | compartment | EC | gene rule | PMID
glycerol 3 phosphate dehydrogenase NAD | Glycerone-phosphate + H+ + NADH => Glycerol-3-phosphate + NAD | cytosol | 1.1.1.8, 1.1.1.94 | RHOSPDRAFT_32206 | -
Choline kinase | ATP + Choline => ADP + Phosphocholine + H+ | cytosol | 2.7.1.32 | RHOSPDRAFT_16127 | -
choline phosphate cytididyltransferase | Phosphocholine + CTP + H+ => CDPcholine + PPi | cytosol | 2.7.7.15 | RHOSPDRAFT_19002 | -
glycerol 3 phosphate dehydrogenase FAD mitochondrial | FAD + Glycerol-3-phosphate => Glycerone-phosphate + FADH2 | m0 | 1.1.5.3, 1.1.99.5 | RHOSPDRAFT_20356 | -

Subsystem: Glycerophospholipid metabolism